Guanine degradation in Rahnella sikkimica

Class: Purine metabolism. Proteins placed by automatic annotation (unreviewed entries).

Sub-pathway: xanthine from guanine
Step 1 of 1: guanine deaminase (EC 3.5.4.3). Genes: BV494_06080 (A0A2L1UNK9)
  guanine + H2O + H(+) = xanthine + NH4(+) [RHEA:14665]
